# Ribosome - Sorghum bicolor (sorghum)
KEGG pathway sbi03010
Organism: Sorghum bicolor (sorghum) (Eukaryotes > Plants > Monocots > Grass family)
Projected from a reference pathway through KEGG orthologs, so not all of it need apply to this organism.
Class: Genetic Information Processing > Translation

Genes:
- rrn18 (4306030): 18S ribosomal RNA [K26193]
- rrn26 (4306031): 26S ribosomal RNA [K26194]
- rrn5 (4306032): 5S ribosomal RNA [K28346]
- SobiCr001 (4549159): 16S ribosomal RNA [K26195]
- SobiCr008 (4549184): 16S ribosomal RNA [K26195]
- SobiCr002 (4549164): 23S ribosomal RNA [K26196]
- SobiCr007 (4549209): 23S ribosomal RNA [K26196]
- SobiCr004 (4549144): 5S ribosomal RNA [K28351]
- SobiCr005 (4549207): 5S ribosomal RNA [K28351]
- SobiCr003 (4549143): 4.5S ribosomal RNA [K01984]
- SobiCr006 (4549208): 4.5S ribosomal RNA [K01984]
- 110432983: 40S ribosomal protein Sa-2-like [K02998]
- 110435690: 40S ribosomal protein SA-like [K02998]
- 8079191: 40S ribosomal protein Sa-2 [K02998]
- 8078426: 40S ribosomal protein S2-3 [K02981]
- 8081204: 40S ribosomal protein S2-3 [K02981]
- 8081205: 40S ribosomal protein S2-3 [K02981]
- 8069647: 40S ribosomal protein S3-3 [K02985]
- 8079175: 40S ribosomal protein S3-3 [K02985]
- 110431988: 40S ribosomal protein S3a-like [K02984]
- 8060638: 40S ribosomal protein S3a [K02984]
- 8060639: 40S ribosomal protein S3a [K02984]
- 8062716: 40S ribosomal protein S4 [K02987]
- 8075349: 40S ribosomal protein S4 [K02987]
- 8079649: 40S ribosomal protein S4 [K02987]
- 110433540: 40S ribosomal protein S5 [K02989]
- 110432396: 40S ribosomal protein S6 isoform X1 [K02991]
- 8064079: 40S ribosomal protein S6 [K02991]
- 110437563: 40S ribosomal protein S7 [K02993]
- 8063421: 40S ribosomal protein S7 [K02993]
- 8083730: 40S ribosomal protein S7 [K02993]
- 8068608: 40S ribosomal protein S8 [K02995]
- 8085785: 40S ribosomal protein S8 [K02995]
- 8063282: 40S ribosomal protein S9-2 [K02997]
- 8063507: 40S ribosomal protein S9-2 [K02997]
- 8063511: 40S ribosomal protein S9-2 [K02997]
- 8080475: LOW QUALITY PROTEIN: 40S ribosomal protein S9-2 [K02997]
- 8074001: 40S ribosomal protein S10-1 [K02947]
- 8074109: 40S ribosomal protein S10-1 [K02947]
- 8059678: 40S ribosomal protein S11 [K02949]
- 8072336: 40S ribosomal protein S11 [K02949]
- 8075895: 40S ribosomal protein S11 [K02949]
- 8077134: 40S ribosomal protein S12 [K02951]
- 8078455: 40S ribosomal protein S12 [K02951]
- 8083795: 40S ribosomal protein S12 [K02951]
- 8055671: 40S ribosomal protein S13-1 [K02953]
- 8066103: 40S ribosomal protein S13 [K02953]
- 8066106: 40S ribosomal protein S13 [K02953]
- 8057471: 40S ribosomal protein S14 [K02955]
- 8058398: 40S ribosomal protein S14 isoform X2 [K02955]
- 8069325: 40S ribosomal protein S14 [K02955]
- 8083294: 40S ribosomal protein S14 [K02955]
- 8060758: 40S ribosomal protein S15 [K02958]
- 8077422: 40S ribosomal protein S15 isoform X1 [K02958]
- 8080090: 40S ribosomal protein S15 [K02958]
- 8081246: 40S ribosomal protein S15 [K02958]
- 110437148: 40S ribosomal protein S15a-1 [K02957]
- 8079477: 40S ribosomal protein S15a-1 [K02957]
- 8080429: 40S ribosomal protein S15a-5 [K02957]
- 8068750: 40S ribosomal protein S16 [K02960]
- 8071307: 40S ribosomal protein S16 [K02960]
- 8077316: 40S ribosomal protein S17-3 [K02962]
- 8060714: 40S ribosomal protein S18 [K02964]
- 8061179: 40S ribosomal protein S18 [K02964]
- 110431633: 40S ribosomal protein S19 [K02966]
- 8057851: 40S ribosomal protein S19 [K02966]
- 8069075: 40S ribosomal protein S20 [K02969]
- 8078846: 40S ribosomal protein S20-2 [K02969]
- 8062964: 40S ribosomal protein S21 [K02971]
- 8082666: 40S ribosomal protein S21 [K02971]
- 8057378: 40S ribosomal protein S23 [K02973]
- 8072558: 40S ribosomal protein S23 [K02973]
- 8085434: 40S ribosomal protein S23 [K02973]
- 8069811: 40S ribosomal protein S24-1 [K02974]
- 8076707: 40S ribosomal protein S24-1 [K02974]
- 8085549: 40S ribosomal protein S24-1 [K02974]
- 8057717: 40S ribosomal protein S25-4 [K02975]
- 8082383: 40S ribosomal protein S25-4 [K02975]
- 8082384: 40S ribosomal protein S25-2 [K02975]
- 8057070: 40S ribosomal protein S26 [K02976]
- 8076999: 40S ribosomal protein S26 [K02976]
- 8060477: 40S ribosomal protein S27 [K02978]
- 8084522: 40S ribosomal protein S27 isoform X2 [K02978]
- 8085945: 40S ribosomal protein S27 [K02978]
- 8067105: ubiquitin-40S ribosomal protein S27a-1 [K02977]
- 8080919: ubiquitin-40S ribosomal protein S27a [K02977]
- 8086305: ubiquitin-40S ribosomal protein S27a [K02977]
- 110431762: 40S ribosomal protein S28 [K02979]
- 8082135: 40S ribosomal protein S28 [K02979]
- 8067195: 40S ribosomal protein S29 [K02980]
- 8079144: 40S ribosomal protein S29 [K02980]
- 8083955: 40S ribosomal protein S29 [K02980]
- 8076165: 40S ribosomal protein S30 [K02983]
- 8084662: 40S ribosomal protein S30 [K02983]
- 8063065: guanine nucleotide-binding protein subunit beta-like protein A [K14753]
- 8068033: guanine nucleotide-binding protein subunit beta-like protein A [K14753]
- 8068985: uncharacterized protein LOC8068985 isoform X1 [K02945]
- 8081054: 30S ribosomal protein S1, chloroplastic [K02945]
- 8082461: uncharacterized protein LOC8082461 isoform X1 [K02945]
- rps2B (4306026): ribosomal protein S2 [K02967]
- rps2 (4549111): ribosomal protein S2 [K02967]
- rps3 (4306027): ribosomal protein S3 [K02982]
- rps3 (4549090): ribosomal protein S3 [K02982]
- rps4 (4306028): ribosomal protein S4 [K02986]
- rps4 (4549191): ribosomal protein S4 [K02986]
- 110434418: uncharacterized protein LOC110434418 [K02988]
- 8065677: uncharacterized protein LOC8065677 [K02988]
- 8060897: 30S ribosomal protein S6 alpha, chloroplastic [K02990]
- 8079497: uncharacterized protein LOC8079497 [K02990]
- rps7-1 (4306029): ribosomal protein S7 [K02992]
- rps7 (4549157): ribosomal protein S7 [K02992]
- rps7 (4549187): ribosomal protein S7 [K02992]
- rps8 (4549087): ribosomal protein S8 [K02994]
- 8072244: uncharacterized protein LOC8072244 [K02996]
- 8083964: 30S ribosomal protein S9, chloroplastic [K02996]
- 8081886: 30S ribosomal protein S10, chloroplastic [K02946]
- rps11 (4549224): ribosomal protein S11 [K02948]
- 8061121: probable ribosomal protein S11, mitochondrial [K02948]
- rps12 (4306024): ribosomal protein S12 [K02950]
- rps12 (4549186): ribosomal protein S12 [K02950]
- rps12 (4549215): ribosomal protein S12 [K02950]
- 110436562: 30S ribosomal protein S13, chloroplastic-like [K02952]
- rps13 (4306025): ribosomal protein S13 [K02952]
- rps14 (4549118): ribosomal protein S14 [K02954]
- rps15 (4549147): ribosomal protein S15 [K02956]
- rps15 (4549204): ribosomal protein S15 [K02956]
- rps16 (4549140): ribosomal protein S16 [K02959]
- 8054757: 30S ribosomal protein S16-2, chloroplastic/mitochondrial [K02959]
- 110436277: 30S ribosomal protein S17, chloroplastic [K02961]
- 8080615: uncharacterized protein LOC8080615 [K02961]
- 8081352: uncharacterized protein LOC8081352 [K02961]
- rps18 (4549213): ribosomal protein S18 [K02963]
- rps19 (4549092): ribosomal protein S19 [K02965]
- rps19 (4549135): ribosomal protein S19 [K02965]
- 8064541: uncharacterized protein LOC8064541 [K02965]
- 8068015: 30S ribosomal protein S20, chloroplastic [K02968]
- 8054135: uncharacterized protein LOC8054135 [K02970]
- 110429681: uncharacterized protein LOC110429681 [K17402]
- 8078405: uncharacterized protein LOC8078405 [K17408]
- 8075967: uncharacterized protein LOC8075967 [K17411]
- 8056148: uncharacterized protein LOC8056148 [K17413]
- 8082401: uncharacterized protein LOC8082401 [K27351]
- 8063470: 30S ribosomal protein 2, chloroplastic [K28431]
- 8073437: 30S ribosomal protein 3, chloroplastic [K19032]
- 8054889: 30S ribosomal protein S31, mitochondrial [K19033]
- 8056134: 30S ribosomal protein S31, chloroplastic [K19033]
- 8066789: 60S ribosomal protein L3 [K02925]
- 8073619: 60S ribosomal protein L3 isoform X2 [K02925]
- 110432557: 60S ribosomal protein L4-1-like [K02930]
- 8081259: 60S ribosomal protein L4-1 [K02930]
- 8056106: 60S ribosomal protein L5-1 [K02932]
- 8085680: 60S ribosomal protein L5-1 [K02932]
- 8055433: 60S ribosomal protein L6-3 [K02934]
- 8073569: 60S ribosomal protein L6 [K02934]
- 110436898: 60S ribosomal protein L7-3-like [K02937]
- 110436942: 60S ribosomal protein L7-3-like [K02937]
- 8060904: 60S ribosomal protein L7-2 [K02937]
- 8072296: 60S ribosomal protein L7-3 [K02937]
- 8155608: 60S ribosomal protein L7-3 [K02937]
- 8054789: 60S ribosomal protein L7a-1 [K02936]
- 8054791: 60S ribosomal protein L7a-1 [K02936]
- 110429626: 60S ribosomal protein L8 [K02938]
- 110430595: 60S ribosomal protein L8-like [K02938]
- 8057923: 60S ribosomal protein L8 [K02938]
- 8068949: 60S ribosomal protein L8 [K02938]
- 8067894: 60S ribosomal protein L9 [K02940]
- 8062999: 60S ribosomal protein L10 [K02866]
- 8073823: 60S ribosomal protein L10-1 [K02866]
- 8082350: 60S ribosomal protein L10 [K02866]
- 110433989: 60S ribosomal protein L10a-like [K02865]
- 110437055: 60S ribosomal protein L10a [K02865]
- 8057820: 60S ribosomal protein L10a isoform X2 [K02865]
- 8057983: 60S ribosomal protein L10a [K02865]
- 110435040: 60S ribosomal protein L11-like [K02868]
- 8061945: 60S ribosomal protein L11 [K02868]
- 8065931: 60S ribosomal protein L11 [K02868]
- 8084319: 60S ribosomal protein L11 [K02868]
- 8085572: 60S ribosomal protein L11 [K02868]
- 8085573: 60S ribosomal protein L11 [K02868]
- 8071107: 60S ribosomal protein L12-1 [K02870]
- 8072021: 60S ribosomal protein L12-1 [K02870]
- 8073879: 60S ribosomal protein L12-1 [K02870]
- 8064692: 60S ribosomal protein L13-2 [K02873]
- 8079817: 60S ribosomal protein L13-2 [K02873]
- 8080961: 60S ribosomal protein L13-2 [K02873]
- 8067456: 60S ribosomal protein L13a-4 [K02872]
- 8085922: 60S ribosomal protein L13a-4 [K02872]
- 8054273: 60S ribosomal protein L14-1 [K02875]
- 8074160: probable 60S ribosomal protein L14 [K02875]
- 8080692: 60S ribosomal protein L15-1 [K02877]
- 8081176: 60S ribosomal protein L15-1 [K02877]
- 8060894: 60S ribosomal protein L17 [K02880]
- 8060895: 60S ribosomal protein L17 isoform X1 [K02880]
- 8065928: 60S ribosomal protein L17 [K02880]
- 8069537: 60S ribosomal protein L18-3 [K02883]
- 8078545: 60S ribosomal protein L18-3 [K02883]
- 8083654: 60S ribosomal protein L18-3 [K02883]
- 8059108: 60S ribosomal protein L18a [K02882]
- 8060149: 60S ribosomal protein L18a-like protein [K02882]
- 8061833: 60S ribosomal protein L18a [K02882]
- 8063604: 60S ribosomal protein L18a [K02882]
- 8074600: 60S ribosomal protein L18a-like protein [K02882]
- 8076075: 60S ribosomal protein L19-1 [K02885]
- 8077289: 60S ribosomal protein L19-1 [K02885]
- 8078633: 60S ribosomal protein L19-1 [K02885]
- 8059262: 60S ribosomal protein L21-2 [K02889]
- 8080587: 60S ribosomal protein L21-2 [K02889]
- 8071857: 60S ribosomal protein L22-2 [K02891]
- 8078156: 60S ribosomal protein L22-3 [K02891]
- 8078541: 60S ribosomal protein L22-2 [K02891]
- 8083646: 60S ribosomal protein L22-2 [K02891]
- 8059259: 60S ribosomal protein L23 [K02894]
- 8084702: 60S ribosomal protein L23 [K02894]
- 8085517: 60S ribosomal protein L23 [K02894]
- 110431282: 60S ribosomal protein L23A-like [K02893]
- 110436529: 60S ribosomal protein L23a-like isoform X1 [K02893]
- 110434501: 60S ribosomal protein L24 [K02896]
- 8064156: 60S ribosomal protein L24 [K02896]
- 8074595: probable ribosome biogenesis protein RLP24 [K02896]
- 8073332: 60S ribosomal protein L26-1 [K02898]
- 8066808: 60S ribosomal protein L27-3 [K02901]
- 8083289: 60S ribosomal protein L27-3 [K02901]
- 8060674: 60S ribosomal protein L27a-3 [K02900]
- 8076116: 60S ribosomal protein L27a-2 [K02900]
- 110430020: 60S ribosomal protein L28-1-like [K02903]
- 8059160: 60S ribosomal protein L28-1 [K02903]
- 8061891: 60S ribosomal protein L29-1 [K02905]
- 8083759: 60S ribosomal protein L29-2 [K02905]
- 8064974: 60S ribosomal protein L30 [K02908]
- 8064975: 60S ribosomal protein L30 [K02908]
- 8077032: 60S ribosomal protein L30 [K02908]
- 110429509: 60S ribosomal protein L31 [K02910]
- 8064036: 60S ribosomal protein L31 [K02910]
- 8058961: 60S ribosomal protein L32-1 [K02912]
- 8058962: 60S ribosomal protein L32-1 [K02912]
- 8062414: 60S ribosomal protein L32-1 [K02912]
- 8060244: 60S ribosomal protein L34 [K02915]
- 8076595: 60S ribosomal protein L34 [K02915]
- 8077830: 60S ribosomal protein L34 [K02915]
- 8056070: 60S ribosomal protein L35-4 [K02918]
- 8059570: 60S ribosomal protein L35-4 [K02918]
- 8055565: 60S ribosomal protein L35a-1 [K02917]
- 8063563: 60S ribosomal protein L35a-1 [K02917]
- 8065446: 60S ribosomal protein L35a-1 [K02917]
- 8081956: 60S ribosomal protein L35a-1 [K02917]
- 110430290: 60S ribosomal protein L36-3-like [K02920]
- 8085452: 60S ribosomal protein L36-3 [K02920]
- 8066508: 60S ribosomal protein L37-3 [K02922]
- 8080444: 60S ribosomal protein L37-3 [K02922]
- 8063575: 60S ribosomal protein L37a-1 isoform X2 [K02921]
- 8070790: 60S ribosomal protein L37a-1 isoform X2 [K02921]
- 8076076: 60S ribosomal protein L37a-1 isoform X2 [K02921]
- 8060905: 60S ribosomal protein L38 [K02923]
- 8084094: 60S ribosomal protein L38 [K02923]
- 8065406: 60S ribosomal protein L39 [K02924]
- 8084645: 60S ribosomal protein L39 [K02924]
- 110430536: ubiquitin-like [K02927]
- 110433115: ubiquitin-like [K02927]
- 8054608: ubiquitin isoform X2 [K02927]
- 8062547: ubiquitin-60S ribosomal protein L40-2 [K02927]
- 8077238: ubiquitin [K02927]
- 8077466: ubiquitin [K02927]
- 8080708: ubiquitin [K02927]
- 8085240: ubiquitin-60S ribosomal protein L40-2 [K02927]
- 8055538: 60S ribosomal protein L36a [K02929]
- 8064805: uncharacterized protein LOC8064805 [K02929]
- 8080140: 60S ribosomal protein L36a [K02929]
- 8080172: 60S ribosomal protein L44 [K02929]
- 8063582: 60S acidic ribosomal protein P0 [K02941]
- 8074077: 60S acidic ribosomal protein P0 [K02941]
- 8068570: 60S acidic ribosomal protein P1 [K02942]
- 8064717: 60S acidic ribosomal protein P2A [K02943]
- 8072508: 60S acidic ribosomal protein P2B isoform X1 [K02943]
- 8075266: 60S acidic ribosomal protein P2A [K02943]
- 8082583: 60S acidic ribosomal protein P2A [K02943]
- 8065570: 60S acidic ribosomal protein P3 [K28397]
- 8082351: 50S ribosomal protein L1, chloroplastic [K02863]
- rpl2 (4549094): ribosomal protein L2 [K02886]
- rpl2 (4549142): ribosomal protein L2 [K02886]
- 8057538: 50S ribosomal protein L3, chloroplastic [K02906]
- 8085797: 50S ribosomal protein L3-2, chloroplastic [K02906]
- 8061138: uncharacterized protein LOC8061138 isoform X1 [K02926]
- 8072011: uncharacterized protein LOC8072011 [K02926]
- 8078804: 50S ribosomal protein L4, chloroplastic [K02926]
- 110431438: 50S ribosomal protein L5, chloroplastic [K02931]
- 8054402: uncharacterized protein LOC8054402 [K02933]
- 8076048: uncharacterized protein LOC8076048 [K02933]
- 8080817: 50S ribosomal protein L6, chloroplastic [K02933]
- 8055354: uncharacterized protein LOC8055354 [K02939]
- 8056405: 50S ribosomal protein L9, chloroplastic [K02939]
- 8071244: 50S ribosomal protein L10, chloroplastic [K02864]
- 8084888: 50S ribosomal protein L10, chloroplastic [K02864]
- 110431847: 54S ribosomal protein L19, mitochondrial [K02867]
- 8067154: uncharacterized protein LOC8067154 [K02867]
- 8085722: uncharacterized protein LOC8085722 [K02867]
- 8059939: uncharacterized protein LOC8059939 [K02935]
- 8060137: 50S ribosomal protein L12, chloroplastic [K02935]
- 8071643: uncharacterized protein LOC8071643 [K02935]
- 8082909: 50S ribosomal protein L12, chloroplastic [K02935]
- 8072074: 50S ribosomal protein L13, chloroplastic [K02871]
- 8078675: uncharacterized protein LOC8078675 [K02871]
- rpl14 (4549088): ribosomal protein L14 [K02874]
- 8084415: 50S ribosomal protein HLP, mitochondrial [K02874]
- 8056875: 50S ribosomal protein L15, chloroplastic [K02876]
- 8078164: uncharacterized protein LOC8078164 [K02876]
- rpl16 (4306022): ribosomal protein L16 [K02878]
- rpl16 (4549089): ribosomal protein L16 [K02878]
- 8057389: 50S ribosomal protein L17, chloroplastic [K02879]
- 8077687: uncharacterized protein LOC8077687 isoform X2 [K02879]
- 8085447: uncharacterized protein LOC8085447 isoform X1 [K02879]
- 110434343: uncharacterized protein LOC110434343 [K02881]
- 8055175: uncharacterized protein LOC8055175 [K02881]
- 8079691: 50S ribosomal protein L18, chloroplastic [K02881]
- 8073975: 50S ribosomal protein L19-1, chloroplastic [K02884]
- rpl20 (4549214): ribosomal protein L20 [K02887]
- 8062138: uncharacterized protein LOC8062138 [K02887]
- 8068962: uncharacterized protein LOC8068962 [K02887]
- 8059054: 50S ribosomal protein L21, chloroplastic [K02888]
- 8074578: 50S ribosomal protein L21, mitochondrial [K02888]
- rpl22 (4549091): ribosomal protein L22 [K02890]
- 8069115: uncharacterized protein LOC8069115 [K02890]
- rpl23 (4549095): ribosomal protein L23 [K02892]
- rpl23 (4549141): ribosomal protein L23 [K02892]
- rpl23 (4549168): ribosomal protein L23 [K02892]
- 8079529: uncharacterized protein LOC8079529 [K02892]
- 8071432: uncharacterized protein LOC8071432 [K02895]
- 8083304: 50S ribosomal protein L24, chloroplastic [K02895]
- 8085621: uncharacterized protein LOC8085621 [K02895]
- 8062511: uncharacterized protein LOC8062511 [K02897]
- 8082181: uncharacterized protein LOC8082181 [K02897]
- 8059374: 50S ribosomal protein L27, chloroplastic [K02899]
- 8067522: uncharacterized protein LOC8067522 [K02899]
- 8071153: uncharacterized protein LOC8071153 [K02899]
- 8064876: 50S ribosomal protein L28, chloroplastic [K02902]
- 8081713: 54S ribosomal protein L24, mitochondrial [K02902]
- 8075691: 50S ribosomal protein L29, chloroplastic [K02904]
- 8079713: uncharacterized protein LOC8079713 [K02907]
- 8054924: 50S ribosomal protein L31, chloroplastic [K02909]
- rpl32 (4549149): ribosomal protein L32 [K02911]
- 8059824: uncharacterized protein LOC8059824 [K02911]
- rpl33 (4549212): ribosomal protein L33 [K02913]
- 110434129: 50S ribosomal protein L34, chloroplastic [K02914]
- 8078206: uncharacterized protein LOC8078206 [K02914]
- 8069333: 50S ribosomal protein L35, chloroplastic [K02916]
- rpl36 (4549085): ribosomal protein L36 [K02919]
- 8057078: uncharacterized protein LOC8057078 [K02919]
- 8071485: uncharacterized protein LOC8071485 [K17422]
- 8080190: 39S ribosomal protein L41-A, mitochondrial [K17422]
- 8054223: 54S ribosomal protein L51, mitochondrial [K17424]
- 8065731: 54S ribosomal protein L51, mitochondrial [K17424]
- 8072218: uncharacterized protein LOC8072218 [K17426]
- 8073115: 54S ribosomal protein L17, mitochondrial isoform X1 [K17427]
- 8076433: 54S ribosomal protein L17, mitochondrial [K17427]
- 8069044: 39S ribosomal protein L47, mitochondrial [K17428]
- 8080409: uncharacterized protein LOC8080409 [K17434]
- 8079374: 54S ribosomal protein L37, mitochondrial [K17435]
- 8064113: 50S ribosomal protein 5, chloroplastic [K19034]
- 8074547: 50S ribosomal protein 5, chloroplastic [K19034]
- 8084491: 50S ribosomal protein 5, chloroplastic isoform X2 [K19034]
- 8061815: 50S ribosomal protein 6, chloroplastic [K19035]
